A KEGG organism pathway
Organism: Metarhizium acridum (Eukaryotes > Fungi > Ascomycetes > Sordariomycetes)
Genes are placed on KEGG's reference pathway by orthology. The organism may not use every step.

[Reaction sequence 1]
1) Propanoyl-CoA <=> Propenoyl-CoA. Propanoyl-CoA + Oxygen <=> Propenoyl-CoA + Hydrogen peroxide (R12356, EC 1.3.3.6). Catalysed by acyl-CoA oxidase: J3458_016478 (19249439).
2) Propenoyl-CoA <=> 3-Hydroxypropionyl-CoA. 3-Hydroxypropionyl-CoA <=> Propenoyl-CoA + H2O (R03045, EC 4.2.1.17, 4.2.1.-). Catalysed by enoyl-CoA hydratase: J3458_019123 (19252149), J3458_007151 (19244942); multifunctional beta-oxidation protein: FOX2_1 (19252384).
3) 3-Hydroxypropionyl-CoA <=> 3-Hydroxypropanoate. 3-Hydroxypropanoate + CoA <=> 3-Hydroxypropionyl-CoA + H2O (R03158, EC 3.1.2.4). Catalysed by 3-hydroxyisobutyryl-CoA hydrolase: EHD3 (19250280).
4) 3-Hydroxypropanoate <=> 3-Oxopropanoate. 3-Hydroxypropanoate + NAD+ <=> 3-Oxopropanoate + NADH + H+ (R01608, EC 1.1.1.59). Catalysed by 3-hydroxyisobutyrate/3-hydroxypropionate dehydrogenase: J3458_001235 (19245742).
5) 3-Oxopropanoate => Acetyl-CoA. 3-Oxopropanoate + CoA + NAD+ <=> Acetyl-CoA + CO2 + NADH + H+ (R00705, EC 1.2.1.18, 1.2.1.27). Catalysed by malonate-semialdehyde dehydrogenase (acetylating) / methylmalonate-semialdehyde dehydrogenase: ALD6_1 (19248104), ALD6_3 (90962376). Alternatively: 3-Oxopropanoate + CoA + NADP+ <=> Acetyl-CoA + CO2 + NADPH + H+ (R00706, EC 1.2.1.18). Catalysed by malonate-semialdehyde dehydrogenase (acetylating) / methylmalonate-semialdehyde dehydrogenase: ALD6_1, ALD6_3.

[Further reactions]
  beta-Alanine <=> 3-Oxopropanoate. beta-Alanine + 2-Oxoglutarate <=> 3-Oxopropanoate + L-Glutamate (R00908, EC 2.6.1.19). Catalysed by 4-aminobutyrate aminotransferase / (S)-3-amino-2-methylpropionate transaminase: UGA1 (19249318).
  beta-Alanine => Pantothenate. ATP + (R)-Pantoate + beta-Alanine <=> AMP + Diphosphate + Pantothenate (R02473, EC 6.3.2.1). Catalysed by pantoate--beta-alanine ligase: pan6_1 (90962508).
  L-Aspartate => beta-Alanine. L-Aspartate <=> beta-Alanine + CO2 (R00489, EC 4.1.1.15). Catalysed by glutamate decarboxylase: GAD2_3 (19251761), J3458_011745 (19250073), GAD2_1 (19253209), J3458_009285 (19245252).
  Spermine => Spermidine + 3-Aminopropanal. Spermine + Oxygen + H2O <=> Spermidine + 3-Aminopropanal + Hydrogen peroxide (R09076, EC 1.5.3.16). Catalysed by polyamine oxidase: J3458_021749 (19244521).
  3-Aminopropanal => beta-Alanine. 3-Aminopropanal + NAD+ + H2O <=> beta-Alanine + NADH + H+ (R00904, EC 1.2.1.3). Catalysed by aldehyde dehydrogenase (NAD+): ALD2_8 (19251172), ALD5_1 (19244405), J3458_005072 (19244542), ALD2_5 (19246660), ALD2_1 (19248568), J3458_013129 (19252510), J3458_004954 (90962426).
  Spermidine => 1,3-Diaminopropane + 4-Aminobutyraldehyde. Spermidine + Oxygen + H2O <=> 1,3-Diaminopropane + 4-Aminobutyraldehyde + Hydrogen peroxide (R01914, EC 1.5.3.14). Catalysed by polyamine oxidase: J3458_021749.
  4-Aminobutyraldehyde => 4-Aminobutanoate. 4-Aminobutyraldehyde + NAD+ + H2O <=> 4-Aminobutanoate + NADH + H+ (R02549, EC 1.2.1.3). Catalysed by aldehyde dehydrogenase (NAD+): ALD2_8, ALD5_1, J3458_005072, ALD2_5, ALD2_1, J3458_013129, J3458_004954.
  1,3-Diaminopropane => 3-Aminopropanal. 1,3-Diaminopropane + Oxygen + H2O <=> 3-Aminopropanal + Ammonia + Hydrogen peroxide (R03139, EC 1.4.3.21). Catalysed by primary-amine oxidase: J3458_002150 (19250703), J3458_022481 (19246456), J3458_012907 (19246662), J3458_021087 (19251177), J3458_020895 (19252791).

[Compounds on the reference map, across all species]
Acetyl-CoA; L-Aspartate; Malonyl-CoA; beta-Alanine; Propanoyl-CoA; Uracil; L-Histidine; 3-Oxopropanoate; Spermidine; 4-Aminobutanoate; Malonate; Carnosine; 5,6-Dihydrouracil; 4-Aminobutyraldehyde; Spermine; Propynoate; Pantothenate; Propenoyl-CoA; 1,3-Diaminopropane; 3-Hydroxypropanoate; N-Acetyl-beta-alanine; beta-Alanyl-N(pi)-methyl-L-histidine; beta-Alanyl-CoA; 3-Ureidopropionate; D-4'-Phosphopantothenate; Quinolinate; beta-Alanyl-L-arginine; beta-Alanyl-L-lysine; 3-Aminopropanal; 3-Hydroxypropionyl-CoA; beta-Nitropropanoate; 3-Aminopropiononitrile

Name of this pathway: beta-Alanine metabolism - Metarhizium acridum
KEGG pathway maw00410
Class: Metabolism > Metabolism of other amino acids

[Modules complete in this genome]
  Malonate semialdehyde pathway, propanoyl-CoA => acetyl-CoA (M00013)

[Related pathways]
  Fatty acid biosynthesis; Pyrimidine metabolism; Alanine, aspartate and glutamate metabolism; Arginine and proline metabolism; Cyanoamino acid metabolism; Propanoate metabolism; Pantothenate and CoA biosynthesis
